# Folate transport and metabolism - Cronobacter malonaticus LMG 23826
KEGG pathway cmj04981
Organism: Cronobacter malonaticus LMG 23826 (Prokaryotes > Bacteria > Enterobacteria > Cronobacter)
Genes are placed on KEGG's reference pathway by orthology. The organism may not use every step.
Class: Organismal Systems > Digestive system

Genes
- AFK66_003290: 5-formyltetrahydrofolate cyclo-ligase [K01934; EC 6.3.3.2]
- folA (AFK66_016330): dihydrofolate reductase [K00287; EC 1.5.1.3]
- AFK66_004515: serine hydroxymethyltransferase [K00600; EC 2.1.2.1]
- AFK66_003580: thymidylate synthase [K00560; EC 2.1.1.45]
- AFK66_015050: homocysteine S-methyltransferase [K00547; EC 2.1.1.10]
- metH (AFK66_001945): methionine synthase [K00548; EC 2.1.1.13]
